Organism: Capsicum annuum
Source: MapMan bin assignment (PLAZA 5.0)

Regulatory factor (2):
CAN.G1256.15, CAN.G582.21

Regulatory factor (1):
CAN.G153.15

Regulatory factor (1):
CAN.G1156.51

E3 ubiquitin protein ligase (2):
CAN.G1463.19, CAN.G358.135

MapMan bin: Cell cycle organisation > germline development > embryogenesis
Identifier: 13.7.4
Parent bin: Cell cycle organisation > germline development
Child terms with annotated genes: Cell cycle organisation > germline development > embryogenesis > regulatory factor (GEX1) (2); Cell cycle organisation > germline development > embryogenesis > regulatory factor (GEX3) (1); Cell cycle organisation > germline development > embryogenesis > regulatory factor (GCD1) (1); Cell cycle organisation > germline development > embryogenesis > E3 ubiquitin protein ligase (RHF) (2)
